Triacylglycerol biosynthesis in Puccinia coronata f. sp. avenae

Class: Glycerolipid metabolism. Proteins placed by automatic annotation (unreviewed entries).

Member: diacylglycerol O-acyltransferase (EC 2.3.1.20). Genes: PCANC_10615 (A0A2N5VRA0)
  an acyl-CoA + a 1,2-diacyl-sn-glycerol = a triacyl-sn-glycerol + CoA [RHEA:10868]
